Chromatin organisation > nucleosome remodeling > other chromatin remodeling activities > Rad54-like group > chromatin remodeling factor (ATRX)
Populus trichocarpa, MapMan bin assignment (PLAZA 5.0)

Identifier: 12.4.8.1.2
Parent bin: Chromatin organisation > nucleosome remodeling > other chromatin remodeling activities > Rad54-like group

Genes assigned to this bin (2):
- LOC7453540 (protein CHROMATIN REMODELING 20)
- LOC7487714 (protein CHROMATIN REMODELING 20-like)
